Organism: Tyto alba. Proteins placed by automatic annotation (unreviewed entries).

Sub-pathway: CTP from cytidine
Step 1 of 3: uridine/cytidine kinase (EC 2.7.1.48). Genes: N341_04755 (A0A093EI61), N341_04836 (A0A093ETJ2)
  uridine + ATP = UMP + ADP + H(+) [RHEA:16825]
  cytidine + ATP = CMP + ADP + H(+) [RHEA:24674]

Pathway: CTP biosynthesis via salvage pathway (pyrimidine metabolism) in Tyto alba.
